MapMan bin: Redox homeostasis > glutathione-based redox regulation
Species: Avicennia marina
Database: MapMan bin assignment (PLAZA 5.0)
Identifier: 10.3
Parent bin: Redox homeostasis
Child terms with annotated genes: Redox homeostasis > glutathione-based redox regulation > glutathione biosynthesis (2); Redox homeostasis > glutathione-based redox regulation > glutathione degradation (4); Redox homeostasis > glutathione-based redox regulation > glutathione S-transferase activities (26)

Redox homeostasis > glutathione-based redox regulation > glutathione biosynthesis (2):
MSTRG.13837, MSTRG.8108

Redox homeostasis > glutathione-based redox regulation > glutathione degradation (4):
MSTRG.25771 MSTRG.11815 MSTRG.3701 MSTRG.24166

Redox homeostasis > glutathione-based redox regulation > glutathione S-transferase activities (26):
- MSTRG.12602
- MSTRG.12852
- MSTRG.13050
- MSTRG.13053
- MSTRG.13836
- MSTRG.1410
- MSTRG.14266
- MSTRG.14267
- MSTRG.14269
- MSTRG.15002
- MSTRG.18173
- MSTRG.18174
- MSTRG.1876
- MSTRG.19125
- MSTRG.20631
- MSTRG.21617
- MSTRG.23385
- MSTRG.23856
- MSTRG.24963
- MSTRG.25598
- MSTRG.27894
- MSTRG.3669
- MSTRG.4892
- MSTRG.5709
- MSTRG.661
- MSTRG.9889
